Aminoacyl-tRNA biosynthesis - Aeromonas jandaei
KEGG pathway ajd00970
Organism: Aeromonas jandaei (Prokaryotes > Bacteria > other Gammaproteobacteria > Aeromonas)
Projected from a reference pathway through KEGG orthologs, so not all of it need apply to this organism.
Only part of this genome's gene assignments is listed here.
Class: Genetic Information Processing > Translation

Reactions:
- L-Tyrosine => L-Tyrosyl-tRNA(Tyr). ATP + L-Tyrosine + tRNA(Tyr) <=> AMP + Diphosphate + L-Tyrosyl-tRNA(Tyr) (R02918, EC 6.1.1.1). Catalysed by tyrosyl-tRNA synthetase: I6H43_05135, tyrS (I6H43_12020).
- L-Alanine => L-Alanyl-tRNA. ATP + L-Alanine + tRNA(Ala) <=> AMP + Diphosphate + L-Alanyl-tRNA (R03038, EC 6.1.1.7). Catalysed by alanyl-tRNA synthetase: I6H43_07380, alaS (I6H43_13040).
- L-Arginine => L-Arginyl-tRNA(Arg). ATP + L-Arginine + tRNA(Arg) <=> AMP + Diphosphate + L-Arginyl-tRNA(Arg) (R03646, EC 6.1.1.19). Catalysed by arginyl-tRNA synthetase: argS (I6H43_11245).
- L-Asparagine => L-Asparaginyl-tRNA(Asn). ATP + L-Asparagine + tRNA(Asn) <=> AMP + Diphosphate + L-Asparaginyl-tRNA(Asn) (R03648, EC 6.1.1.22). Catalysed by asparaginyl-tRNA synthetase: asnS (I6H43_03545).
- L-Cysteine => L-Cysteinyl-tRNA(Cys). ATP + L-Cysteine + tRNA(Cys) <=> AMP + Diphosphate + L-Cysteinyl-tRNA(Cys) (R03650, EC 6.1.1.16). Catalysed by cysteinyl-tRNA synthetase: I6H43_19245.
- L-Glutamine => Glutaminyl-tRNA. ATP + L-Glutamine + tRNA(Gln) <=> AMP + Diphosphate + Glutaminyl-tRNA (R03652, EC 6.1.1.18). Catalysed by glutaminyl-tRNA synthetase: glnS (I6H43_03385).
- Glycine => Glycyl-tRNA(Gly). ATP + Glycine + tRNA(Gly) <=> AMP + Diphosphate + Glycyl-tRNA(Gly) (R03654, EC 6.1.1.14). Catalysed by glycyl-tRNA synthetase alpha chain: glyQ (I6H43_10250); glycyl-tRNA synthetase beta chain: glyS (I6H43_10255).
- L-Histidine => L-Histidyl-tRNA(His). ATP + L-Histidine + tRNA(His) <=> AMP + Diphosphate + L-Histidyl-tRNA(His) (R03655, EC 6.1.1.21). Catalysed by histidyl-tRNA synthetase: hisS (I6H43_19585).
- L-Isoleucine => L-Isoleucyl-tRNA(Ile). ATP + L-Isoleucine + tRNA(Ile) <=> AMP + Diphosphate + L-Isoleucyl-tRNA(Ile) (R03656, EC 6.1.1.5). Catalysed by isoleucyl-tRNA synthetase: ileS (I6H43_07545).
- L-Leucine => L-Leucyl-tRNA. ATP + L-Leucine + tRNA(Leu) <=> AMP + Diphosphate + L-Leucyl-tRNA (R03657, EC 6.1.1.4). Catalysed by leucyl-tRNA synthetase: leuS (I6H43_15765).
- L-Lysine => L-Lysyl-tRNA. ATP + L-Lysine + tRNA(Lys) <=> AMP + Diphosphate + L-Lysyl-tRNA (R03658, EC 6.1.1.6). Catalysed by lysyl-tRNA synthetase, class II: lysS (I6H43_15655).
- L-Methionine => L-Methionyl-tRNA. ATP + L-Methionine + tRNA(Met) <=> AMP + Diphosphate + L-Methionyl-tRNA (R03659, EC 6.1.1.10). Catalysed by methionyl-tRNA synthetase: metG (I6H43_21285).
- L-Methionyl-tRNA + 10-Formyltetrahydrofolate <=> Tetrahydrofolate + N-Formylmethionyl-tRNA (R03940, EC 2.1.2.9). Catalysed by methionyl-tRNA formyltransferase: fmt (I6H43_09765).
- L-Phenylalanine => L-Phenylalanyl-tRNA(Phe). ATP + L-Phenylalanine + tRNA(Phe) <=> AMP + Diphosphate + L-Phenylalanyl-tRNA(Phe) (R03660, EC 6.1.1.20). Catalysed by phenylalanyl-tRNA synthetase alpha chain: pheS (I6H43_00530); phenylalanyl-tRNA synthetase beta chain: pheT (I6H43_00525).
- L-Proline => L-Prolyl-tRNA(Pro). ATP + L-Proline + tRNA(Pro) <=> AMP + Diphosphate + L-Prolyl-tRNA(Pro) (R03661, EC 6.1.1.15). Catalysed by prolyl-tRNA synthetase: I6H43_13890.
- L-Serine => L-Seryl-tRNA(Ser). ATP + L-Serine + tRNA(Ser) <=> AMP + Diphosphate + L-Seryl-tRNA(Ser) (R03662, EC 6.1.1.11). Catalysed by seryl-tRNA synthetase: serS (I6H43_20050).
- L-Threonine => L-Threonyl-tRNA(Thr). ATP + L-Threonine + tRNA(Thr) <=> AMP + Diphosphate + L-Threonyl-tRNA(Thr) (R03663, EC 6.1.1.3). Catalysed by threonyl-tRNA synthetase: thrS (I6H43_00555).
- L-Tryptophan => L-Tryptophanyl-tRNA(Trp). ATP + L-Tryptophan + tRNA(Trp) <=> AMP + Diphosphate + L-Tryptophanyl-tRNA(Trp) (R03664, EC 6.1.1.2). Catalysed by tryptophanyl-tRNA synthetase: trpS (I6H43_10910), trpS (I6H43_16165).
- L-Valine => L-Valyl-tRNA(Val). ATP + L-Valine + tRNA(Val) <=> AMP + Diphosphate + L-Valyl-tRNA(Val) (R03665, EC 6.1.1.9). Catalysed by valyl-tRNA synthetase: I6H43_12070.
- L-Aspartate => L-Aspartyl-tRNA(Asp). tRNA(Asp) + L-Aspartate + ATP <=> L-Aspartyl-tRNA(Asp) + Diphosphate + AMP (R05577, EC 6.1.1.12). Catalysed by aspartyl-tRNA synthetase: aspS (I6H43_18675).
- L-Glutamate => L-Glutamyl-tRNA(Glu). tRNA(Glu) + L-Glutamate + ATP <=> L-Glutamyl-tRNA(Glu) + Diphosphate + AMP (R05578, EC 6.1.1.17). Catalysed by glutamyl-tRNA synthetase: gltX (I6H43_06285).
- L-Serine => L-Seryl-tRNA(Sec). ATP + L-Serine + tRNA(Sec) <=> AMP + Diphosphate + L-Seryl-tRNA(Sec) (R08218, EC 6.1.1.11). Catalysed by seryl-tRNA synthetase: serS.
- L-Seryl-tRNA(Sec) => L-Selenocysteinyl-tRNA(Sec). L-Seryl-tRNA(Sec) + Selenophosphoric acid <=> L-Selenocysteinyl-tRNA(Sec) + Orthophosphate (R08219, EC 2.9.1.1). Catalysed by L-seryl-tRNA(Ser) seleniumtransferase: I6H43_12340, I6H43_20590.

Other genes on the map:
- I6H43_12885: tRNA-Phe [K14231]
- I6H43_16525: tRNA-Tyr [K14236]
- I6H43_20595: tRNA-Sec [K14238]
